A KEGG organism pathway
Organism: Camelus ferus (Wild Bactrian camel) (Eukaryotes > Animals > Mammals > Artiodactyla)
The steps and any description are KEGG's general ones. This genome's genes are matched to them by orthology.

[Reaction sequence 1]
Step 1: 3-Phospho-D-glycerate <=> 3-Phosphonooxypyruvate. 3-Phospho-D-glycerate + NAD+ <=> 3-Phosphonooxypyruvate + NADH + H+ (R01513, EC 1.1.1.95). Catalysed by D-3-phosphoglycerate dehydrogenase / 2-oxoglutarate reductase: PHGDH (102512691).
Step 2: 3-Phosphonooxypyruvate <=> O-Phospho-L-serine. O-Phospho-L-serine + 2-Oxoglutarate <=> 3-Phosphonooxypyruvate + L-Glutamate (R04173, EC 2.6.1.52). Catalysed by phosphoserine aminotransferase: PSAT1 (102507895).
Step 3: O-Phospho-L-serine => L-Serine. O-Phospho-L-serine + H2O <=> L-Serine + Orthophosphate (R00582, EC 3.1.3.3). Catalysed by phosphoserine phosphatase: PSPH (102511218).

[Reaction sequence 2]
Step 1: Choline => Betaine aldehyde. Choline + Acceptor <=> Betaine aldehyde + Reduced acceptor (R01025, EC 1.1.99.1). Catalysed by choline dehydrogenase: CHDH (102505452).
Step 2: Betaine aldehyde => Betaine. Betaine aldehyde + NAD+ + H2O <=> Betaine + NADH + 2 H+ (R02565, EC 1.2.1.8). Catalysed by aldehyde dehydrogenase family 7 member A1: ALDH7A1 (102512958). Alternatively: Betaine aldehyde + NADP+ + H2O <=> Betaine + NADPH + 2 H+ (R02566, EC 1.2.1.8). Catalysed by aldehyde dehydrogenase family 7 member A1: ALDH7A1.

[Reaction sequence 3]
Step 1: Glycine + Lipoylprotein <=> [Protein]-S8-aminomethyldihydrolipoyllysine + CO2 (R03425, EC 1.4.4.2). Catalysed by glycine cleavage system P protein (glycine dehydrogenase): GLDC (102506963).
Step 2: [Protein]-S8-aminomethyldihydrolipoyllysine + Tetrahydrofolate <=> Dihydrolipoylprotein + 5,10-Methylenetetrahydrofolate + Ammonia (R04125, EC 2.1.2.10). Catalysed by glycine cleavage system T protein (aminomethyltransferase): AMT (102507198).
Step 3: Dihydrolipoylprotein => Lipoylprotein. Dihydrolipoylprotein + NAD+ <=> Lipoylprotein + NADH + H+ (R03815, EC 1.8.1.4). Catalysed by dihydrolipoyl dehydrogenase: DLD (102522148).
Step 4: From the substrate of step 2: Glycine + Tetrahydrofolate => Ammonia + 5,10-Methylenetetrahydrofolate. Glycine + Tetrahydrofolate + NAD+ <=> 5,10-Methylenetetrahydrofolate + Ammonia + CO2 + NADH + H+ (R01221, EC 1.4.1.27). Catalysed by glycine cleavage system P protein (glycine dehydrogenase): GLDC; dihydrolipoyl dehydrogenase: DLD; glycine cleavage system T protein (aminomethyltransferase): AMT; glycine cleavage system H protein: GCSH (102519014), 102513146, 116661917, 116662238.

[Reaction sequence 4]
Step 1: Betaine => N,N-Dimethylglycine. Betaine + L-Homocysteine <=> N,N-Dimethylglycine + L-Methionine (R02821, EC 2.1.1.5). Catalysed by betaine-homocysteine S-methyltransferase: BHMT (102523171).
Step 2: N,N-Dimethylglycine => Sarcosine. N,N-Dimethylglycine + Tetrahydrofolate + Electron-transferring flavoprotein <=> Sarcosine + 5,10-Methylenetetrahydrofolate + Reduced electron-transferring flavoprotein (R01565, EC 1.5.8.4). Catalysed by dimethylglycine dehydrogenase: DMGDH (102522919).
Step 3: Sarcosine => Glycine. Sarcosine + Tetrahydrofolate + Electron-transferring flavoprotein <=> Glycine + 5,10-Methylenetetrahydrofolate + Reduced electron-transferring flavoprotein (R00611, EC 1.5.8.3). Catalysed by sarcosine dehydrogenase: SARDH (102524074).

[Reaction sequence 5]
Step 1: L-Serine + L-Homocysteine => L-Cystathionine. L-Serine + L-Homocysteine <=> L-Cystathionine + H2O (R01290, EC 4.2.1.22). Catalysed by cystathionine beta-synthase: CBS (102520717).
Step 2: L-Cystathionine <=> L-Cysteine. L-Cystathionine + H2O <=> L-Cysteine + Ammonia + 2-Oxobutanoate (R01001, EC 4.4.1.1). Catalysed by cystathionine gamma-lyase: CTH (102505835).

[Reaction sequence 6]
Step 1: L-Arginine => Guanidinoacetate. L-Arginine + Glycine <=> L-Ornithine + Guanidinoacetate (R00565, EC 2.1.4.1). Catalysed by glycine amidinotransferase: GATM (102507646).
Step 2: Guanidinoacetate => Creatine. S-Adenosyl-L-methionine + Guanidinoacetate <=> S-Adenosyl-L-homocysteine + Creatine (R01883, EC 2.1.1.2). Catalysed by guanidinoacetate N-methyltransferase: GAMT (102522185).
Step 3: Creatine => Phosphocreatine. ATP + Creatine <=> ADP + Phosphocreatine (R01881, EC 2.7.3.2). Catalysed by creatine kinase: 102503572, CKMT2 (102505640), CKB (102513207), 102513272; creatine kinase M-type: CKM (102523872).
Step 4: Phosphocreatine => Creatinine. Phosphocreatine <=> Creatinine + Orthophosphate (R07420). Non-enzymatic.

[Further reactions]
- Sarcosine => Glycine. Sarcosine + H2O + Oxygen <=> Glycine + Formaldehyde + Hydrogen peroxide (R00610, EC 1.5.3.1). Catalysed by sarcosine oxidase / L-pipecolate oxidase: PIPOX (102505288).
- Glycine <=> L-Serine. 5,10-Methylenetetrahydrofolate + Glycine + H2O <=> Tetrahydrofolate + L-Serine (R00945, EC 2.1.2.1). Catalysed by glycine hydroxymethyltransferase: SHMT1 (102506187), SHMT2 (102514718).
- L-Serine => Pyruvate. L-Serine <=> Pyruvate + Ammonia (R00220, EC 4.3.1.17, 4.3.1.19). Catalysed by L-serine/L-threonine ammonia-lyase: SDS (102510690), SDSL (102508046).
- L-Threonine <=> Glycine. L-Threonine <=> Glycine + Acetaldehyde (R00751, EC 4.1.2.48). Catalysed by threonine aldolase: 102513394.
- Glycine => Glyoxylate. Glycine + H2O + Oxygen <=> Glyoxylate + Ammonia + Hydrogen peroxide (R00366, EC 1.4.3.3). Catalysed by D-amino-acid oxidase: DAO (102513211).
- Glycine <=> Sarcosine. S-Adenosyl-L-methionine + Glycine <=> S-Adenosyl-L-homocysteine + Sarcosine (R00367, EC 2.1.1.20). Catalysed by glycine N-methyltransferase: GNMT (102506340).
- Glycine <=> L-2-Amino-3-oxobutanoic acid. Acetyl-CoA + Glycine <=> CoA + L-2-Amino-3-oxobutanoic acid (R00371, EC 2.3.1.29). Catalysed by glycine C-acetyltransferase: GCAT (102523195).
- Aminoacetone => Methylglyoxal. Aminoacetone + H2O + Oxygen <=> Methylglyoxal + Ammonia + Hydrogen peroxide (R02529, EC 1.4.3.21, 1.4.3.4). Catalysed by monoamine oxidase: 102520659, MAOB (102520250); primary-amine oxidase: 102514845, 102522004, 102514422.
- Glycine <=> Glyoxylate. Glycine + 2-Oxoglutarate <=> Glyoxylate + L-Glutamate (R00372, EC 2.6.1.44). Catalysed by alanine-glyoxylate transaminase / (R)-3-amino-2-methylpropionate-pyruvate transaminase: AGXT2 (102515152); alanine-glyoxylate transaminase / serine-glyoxylate transaminase / serine-pyruvate transaminase: AGXT (102506707).
- Glycine => 5-Aminolevulinate. Succinyl-CoA + Glycine <=> 5-Aminolevulinate + CoA + CO2 (R00830, EC 2.3.1.37). Catalysed by 5-aminolevulinate synthase: ALAS1 (102513811), ALAS2 (102505426).
- Glycine <=> L-Allothreonine. L-Allothreonine <=> Glycine + Acetaldehyde (R06171, EC 4.1.2.48). Catalysed by threonine aldolase: 102513394.
- L-Threonine => 2-Oxobutanoate. L-Threonine <=> 2-Oxobutanoate + Ammonia (R00996, EC 4.3.1.19). Catalysed by L-serine/L-threonine ammonia-lyase: SDS, SDSL.
- L-Threonine => L-2-Amino-3-oxobutanoic acid. L-Threonine + NAD+ <=> L-2-Amino-3-oxobutanoic acid + NADH + H+ (R01465, EC 1.1.1.103). Catalysed by threonine 3-dehydrogenase: 102520708.
- L-Serine <=> Hydroxypyruvate. L-Serine + Pyruvate <=> Hydroxypyruvate + L-Alanine (R00585, EC 2.6.1.51). Catalysed by alanine-glyoxylate transaminase / serine-glyoxylate transaminase / serine-pyruvate transaminase: AGXT.
- L-Serine <=> Glycine. L-Serine + Glyoxylate <=> Hydroxypyruvate + Glycine (R00588, EC 2.6.1.45). Catalysed by alanine-glyoxylate transaminase / serine-glyoxylate transaminase / serine-pyruvate transaminase: AGXT.
- L-Serine <=> D-Serine (R00589, EC 5.1.1.18). Catalysed by serine racemase: SRR (106729647).
- L-Serine => L-Cysteine. L-Serine + Hydrogen sulfide <=> L-Cysteine + H2O (R00891, EC 4.2.1.22). Catalysed by cystathionine beta-synthase: CBS.
- D-Glycerate <=> Hydroxypyruvate. D-Glycerate + NAD+ <=> Hydroxypyruvate + NADH + H+ (R01388, EC 1.1.1.81). Catalysed by glyoxylate/hydroxypyruvate reductase: GRHPR (102524449).
- D-Glycerate <=> Hydroxypyruvate. D-Glycerate + NADP+ <=> Hydroxypyruvate + NADPH + H+ (R01392, EC 1.1.1.79, 1.1.1.81). Catalysed by glyoxylate/hydroxypyruvate reductase: GRHPR.
- D-Glycerate => 2-Phospho-D-glycerate. D-Glycerate + ATP <=> 2-Phospho-D-glycerate + ADP (R08572, EC 2.7.1.165). Catalysed by glycerate 2-kinase: GLYCTK (102514296).
- 2-Phospho-D-glycerate <=> 3-Phospho-D-glycerate (R01518, EC 5.4.2.11). Catalysed by 2,3-bisphosphoglycerate-dependent phosphoglycerate mutase: PGAM1 (102515348), PGAM2 (102517388); bisphosphoglycerate/phosphoglycerate mutase: BPGM (102514048).

[Compounds on the reference map, across all species]
CO2; Ammonia; Pyruvate; Glycine; Glyoxylate; L-Aspartate; L-Serine; L-Tryptophan; L-Cysteine; Tetrahydrofolate; 2-Oxobutanoate; Choline; 5,10-Methylenetetrahydrofolate; Hydroxypyruvate; L-Threonine; 3-Phospho-D-glycerate; Sarcosine; D-Glycerate; L-Homoserine; Creatine; 5-Aminolevulinate; L-Aspartate 4-semialdehyde; Methylglyoxal; Betaine aldehyde; Guanidinoacetate; 2-Phospho-D-glycerate; Betaine; D-Serine; 1,3-Diaminopropane; O-Phospho-L-serine; N,N-Dimethylglycine; O-Phospho-L-homoserine; [Protein]-S8-aminomethyldihydrolipoyllysine; Aminoacetone; Lipoylprotein; L-Cystathionine; Phosphatidylserine; Dihydrolipoylprotein; 4-Phospho-L-aspartate; (R)-1-Aminopropan-2-ol; 3-Phosphonooxypyruvate; L-2,4-Diaminobutanoate; L-2-Amino-3-oxobutanoic acid; L-Allothreonine; Ectoine; N(gamma)-Acetyldiaminobutyrate; 5-Hydroxyectoine; N(alpha)-Acetyl-L-2,4-diaminobutyrate

This pathway is Glycine, serine and threonine metabolism - Camelus ferus (Wild Bactrian camel).
KEGG pathway cfr00260
Class: Metabolism > Amino acid metabolism

Serine is derived from 3-phospho-D-glycerate, an intermediate of glycolysis, and glycine is derived from serine. Threonine is an essential amino acid, which animals cannot synthesize. In bacteria and plants, threonine is derived from aspartate.

[Modules complete in this genome]
- Serine biosynthesis, glycerate-3P => serine (M00020)
- Cysteine biosynthesis, homocysteine + serine => cysteine (M00338)
- Creatine pathway (M00047)
- Betaine biosynthesis, choline => betaine (M00555)
- Glycine cleavage system (M00621)
- Betaine metabolism, animals, betaine => glycine (M00974)

[Related pathways]
- Glycolysis / Gluconeogenesis; Citrate cycle (TCA cycle); Purine metabolism; Alanine, aspartate and glutamate metabolism; Cysteine and methionine metabolism; Valine, leucine and isoleucine biosynthesis; Arginine and proline metabolism; D-Amino acid metabolism; Glycerophospholipid metabolism; Sphingolipid metabolism; Pyruvate metabolism; Glyoxylate and dicarboxylate metabolism; Propanoate metabolism; Porphyrin metabolism; Sulfur metabolism
